A KEGG organism pathway
Organism: Leucobacter viscericola (Prokaryotes > Bacteria > Actinomycetota > Leucobacter)
Derived from the reference map by orthology, which does not show that the pathway is active here.

## Reaction sequence 1
(1) L-Glutamate => 4-Aminobutanoate. L-Glutamate <=> 4-Aminobutanoate + CO2 (R00261, EC 4.1.1.15). Catalysed by glutamate decarboxylase: G7068_15600.
(2) 4-Aminobutanoate <=> Succinate semialdehyde. 4-Aminobutanoate + 2-Oxoglutarate <=> Succinate semialdehyde + L-Glutamate (R01648, EC 2.6.1.19). Catalysed by 4-aminobutyrate aminotransferase / (S)-3-amino-2-methylpropionate transaminase / 5-aminovalerate transaminase: gabT (G7068_02330).
(3) Succinate semialdehyde => Succinate. Succinate semialdehyde + NAD+ + H2O <=> Succinate + NADH + H+ (R00713, EC 1.2.1.16). Catalysed by succinate-semialdehyde dehydrogenase / glutarate-semialdehyde dehydrogenase: G7068_02325, G7068_04600, G7068_08795, G7068_09020. Alternatively: Succinate semialdehyde + NADP+ + H2O <=> Succinate + NADPH + H+ (R00714, EC 1.2.1.16, 1.2.1.79). Catalysed by succinate-semialdehyde dehydrogenase / glutarate-semialdehyde dehydrogenase: G7068_02325, G7068_04600, G7068_08795, G7068_09020.

## Further reactions
  L-Glutamate <=> Ammonia + 2-Oxoglutarate. L-Glutamate + NADP+ + H2O <=> 2-Oxoglutarate + Ammonia + NADPH + H+ (R00248, EC 1.4.1.13, 1.4.1.4). Catalysed by glutamate dehydrogenase (NADP+): gdhA (G7068_06940); glutamate synthase (NADPH) large chain: gltB (G7068_00485); glutamate synthase (NADPH) small chain: G7068_00490.
  L-Glutamine + 2-Oxoglutarate => L-Glutamate. 2 L-Glutamate + NADP+ <=> L-Glutamine + 2-Oxoglutarate + NADPH + H+ (R00114, EC 1.4.1.13). Catalysed by glutamate synthase (NADPH) large chain: gltB; glutamate synthase (NADPH) small chain: G7068_00490.
  L-Glutamate => L-Glutamine. ATP + L-Glutamate + Ammonia <=> ADP + Orthophosphate + L-Glutamine (R00253, EC 6.3.1.2). Catalysed by glutamine synthetase: glnA (G7068_01370), glnA (G7068_01400), G7068_14725.
  L-Glutamine => Ammonia + L-Glutamate. L-Glutamine + H2O <=> L-Glutamate + Ammonia (R00256, EC 3.5.1.2, 6.3.5.5). Catalysed by glutaminase: glsA (G7068_13920); carbamoyl-phosphate synthase large subunit: carB (G7068_01675), G7068_07860; carbamoyl-phosphate synthase small subunit: carA (G7068_01680); phosphoribosylformylglycinamidine synthase subunit PurQ / glutaminase: purQ (G7068_12735).
  L-Glutamine => Carbamoyl phosphate. 2 ATP + L-Glutamine + HCO3- + H2O <=> 2 ADP + Orthophosphate + L-Glutamate + Carbamoyl phosphate (R00575, EC 6.3.5.5). Catalysed by carbamoyl-phosphate synthase large subunit: carB, G7068_07860; carbamoyl-phosphate synthase small subunit: carA.
  L-Glutamine => D-Glucosamine 6-phosphate. L-Glutamine + D-Fructose 6-phosphate <=> L-Glutamate + D-Glucosamine 6-phosphate (R00768, EC 2.6.1.16). Catalysed by glutamine---fructose-6-phosphate transaminase (isomerizing): glmS (G7068_14350).
  L-Glutamine => 5-Phosphoribosylamine. 5-Phosphoribosylamine + Diphosphate + L-Glutamate <=> L-Glutamine + 5-Phospho-alpha-D-ribose 1-diphosphate + H2O (R01072, EC 2.4.2.14). Catalysed by amidophosphoribosyltransferase: purF (G7068_12825).
  (S)-1-Pyrroline-5-carboxylate <=> L-Glutamate. (S)-1-Pyrroline-5-carboxylate + NAD+ + 2 H2O <=> L-Glutamate + NADH + H+ (R00707, EC 1.2.1.88). Catalysed by RHH-type transcriptional regulator, proline utilization regulon repressor / proline dehydrogenase / delta 1-pyrroline-5-carboxylate dehydrogenase: G7068_08365, G7068_14610.
  (S)-1-Pyrroline-5-carboxylate <=> L-Glutamate. (S)-1-Pyrroline-5-carboxylate + NADP+ + 2 H2O <=> L-Glutamate + NADPH + H+ (R00708, EC 1.2.1.88). Catalysed by RHH-type transcriptional regulator, proline utilization regulon repressor / proline dehydrogenase / delta 1-pyrroline-5-carboxylate dehydrogenase: G7068_08365, G7068_14610.
  L-Alanine <=> Pyruvate. L-Alanine + 2-Oxoglutarate <=> Pyruvate + L-Glutamate (R00258, EC 2.6.1.2). Catalysed by alanine-synthesizing transaminase: G7068_10655.
  Pyruvate => L-Alanine. L-Alanine + NAD+ + H2O <=> Pyruvate + Ammonia + NADH + H+ (R00396, EC 1.4.1.1). Catalysed by alanine dehydrogenase: ald (G7068_14835).
  L-Aspartate <=> Oxaloacetate. L-Aspartate + 2-Oxoglutarate <=> Oxaloacetate + L-Glutamate (R00355, EC 2.6.1.1). Catalysed by aspartate aminotransferase: G7068_07470.
  L-Aspartate => Oxaloacetate. L-Aspartate + H2O + Oxygen <=> Oxaloacetate + Ammonia + Hydrogen peroxide (R00357, EC 1.4.3.16). Catalysed by L-aspartate oxidase: G7068_05780.
  L-Asparagine => L-Aspartate. L-Asparagine + H2O <=> L-Aspartate + Ammonia (R00485, EC 3.5.1.1). Catalysed by L-asparaginase: G7068_14485.
  L-Aspartate => Fumarate. L-Aspartate <=> Fumarate + Ammonia (R00490, EC 4.3.1.1). Catalysed by aspartate ammonia-lyase: G7068_04350.
  L-Aspartate => N6-(1,2-Dicarboxyethyl)-AMP. GTP + IMP + L-Aspartate <=> GDP + Orthophosphate + N6-(1,2-Dicarboxyethyl)-AMP (R01135, EC 6.3.4.4). Catalysed by adenylosuccinate synthase: G7068_08015.
  N6-(1,2-Dicarboxyethyl)-AMP => Fumarate. N6-(1,2-Dicarboxyethyl)-AMP <=> Fumarate + AMP (R01083, EC 4.3.2.2). Catalysed by adenylosuccinate lyase: purB (G7068_09565).
  L-Aspartate => N-Carbamoyl-L-aspartate. Carbamoyl phosphate + L-Aspartate <=> Orthophosphate + N-Carbamoyl-L-aspartate (R01397, EC 2.1.3.2). Catalysed by aspartate carbamoyltransferase catalytic subunit: G7068_01695.
  L-Aspartate => N-(L-Arginino)succinate. ATP + L-Citrulline + L-Aspartate <=> AMP + Diphosphate + N-(L-Arginino)succinate (R01954, EC 6.3.4.5). Catalysed by argininosuccinate synthase: argG (G7068_03115).
  N-(L-Arginino)succinate => Fumarate. N-(L-Arginino)succinate <=> Fumarate + L-Arginine (R01086, EC 4.3.2.1). Catalysed by argininosuccinate lyase: argH (G7068_13235).

The pathway described above: Alanine, aspartate and glutamate metabolism - Leucobacter viscericola
KEGG pathway lvi00250
Class: Metabolism > Amino acid metabolism

## Modules complete in this genome
  GABA (gamma-Aminobutyrate) shunt (M00027)
